L-cysteine biosynthesis in Lentzea guizhouensis

Class: Amino-acid biosynthesis. Proteins placed by automatic annotation (unreviewed entries).

Sub-pathway: L-cysteine from L-homocysteine and L-serine
Step 1 of 2: cystathionine beta-synthase (EC 4.2.1.22). Genes: BBK82_10065 (A0A1B2HFA1)
  L-homocysteine + L-serine = L,L-cystathionine + H2O [RHEA:10112]
